Protein lipoylation via exogenous pathway in Anthoscopus minutus

Class: Protein modification. Proteins placed by automatic annotation (unreviewed entries).

Sub-pathway: protein N(6)-(lipoyl)lysine from lipoate
Step 2 of 2: lipoyl amidotransferase (EC 2.3.1.200). Genes: Lipt1 (ANTMIN_R09542, A0A7L2E2K4)
  N(6)-[(R)-lipoyl]-L-lysyl-[glycine-cleavage complex H protein] + L-lysyl-[lipoyl-carrier protein] = L-lysyl-[glycine-cleavage complex H protein] + N(6)-[(R)-lipoyl]-L-lysyl-[lipoyl-carrier protein] [RHEA:16413]
  (R)-lipoyl-5'-AMP + L-lysyl-[lipoyl-carrier protein] = N(6)-[(R)-lipoyl]-L-lysyl-[lipoyl-carrier protein] + AMP + 2 H(+) [RHEA:20473]
